Pathway: Thiamine metabolism - Numenius arquata (Eurasian curlew)
KEGG pathway narq00730
Organism: Numenius arquata (Eurasian curlew) (Eukaryotes > Animals > Birds > other Neoaves)
Genes are placed on KEGG's reference pathway by orthology. The organism may not use every step.
Only part of this genome's gene assignments is listed here.
Class: Metabolism > Metabolism of cofactors and vitamins

[Reactions]
* Thiamine => Thiamin diphosphate. ATP + Thiamine <=> AMP + Thiamin diphosphate (R00619, EC 2.7.6.2). Catalysed by thiamine pyrophosphokinase: TPK1 (141463845).
* Thiamin diphosphate => Thiamin monophosphate. Thiamin diphosphate + H2O <=> Thiamin monophosphate + Orthophosphate (R00615, EC 3.6.1.15). Catalysed by nucleoside-triphosphatase: NTPCR (141479267).
* [Enzyme]-cysteine + L-Cysteine => [Enzyme]-S-sulfanylcysteine. [Enzyme]-cysteine + L-Cysteine <=> [Enzyme]-S-sulfanylcysteine + L-Alanine (R07460, EC 2.8.1.7). Catalysed by cysteine desulfurase: NFS1 (141470668).
